# Cytoskeleton organisation > microtubular network > microtubule Tubulin heterodimer formation > Augmin gamma-Tubulin Ring Complex recruiting complex > accessory component EDE1

Organism: Lotus japonicus
Source: MapMan bin assignment (MapMan store resource 543)

Genes assigned to this bin (1):
- lotjagi6g1v0278300

Identifier: 20.1.2.2.9
Parent bin: Cytoskeleton organisation > microtubular network > microtubule Tubulin heterodimer formation > Augmin gamma-Tubulin Ring Complex recruiting complex
